One subsystem of AGORA2 Bacteroides ovatus ERR1203959, a genome-scale metabolic model of Bacteroides ovatus ERR1203959, version 2.01: 15 reactions and 17 genes.

reaction | equation | compartment | EC | gene rule | PMID
Adenosylhomocysteinase | S-Adenosyl-L-homocysteine + Water ⇌ Adenosine + L-homocysteine | cytosol | 3.3.1.1 | ERR1203959.contigs.RAST.CDS.3706 | -
O-Acetyl-L-homoserine acetate-lyase | O-Acetyl-L-homoserine + Reduced thioredoxin + thiosulfate(2-) ⇌ Acetate + proton + L-homocysteine + Sulfite + Oxidized thioredoxin | cytosol | 2.5.1.49 | ERR1203959.contigs.RAST.CDS.3317 or ERR1203959.contigs.RAST.CDS.1618 or ERR1203959.contigs.RAST.CDS.601 | -
cysteine synthase (Thiosulfate) | O-Acetyl-L-serine + Reduced thioredoxin + thiosulfate(2-) ⇌ Acetate + L-cysteine + proton + Sulfite + Oxidized thioredoxin | cytosol | 2.5.1.47 | ERR1203959.contigs.RAST.CDS.4265 or ERR1203959.contigs.RAST.CDS.4087 | -
Cysteine Desulfhydrase | L-cysteine + Water → Hydrogen sulfide + Ammonium + Pyruvate | cytosol | 4.4.1.1 | ERR1203959.contigs.RAST.CDS.1421 or ERR1203959.contigs.RAST.CDS.4427 | -
O-acetylhomoserine (thiol)-lyase | O-Acetyl-L-homoserine + Hydrogen sulfide → Acetate + proton + L-homocysteine | cytosol | 2.5.1.49 | ERR1203959.contigs.RAST.CDS.601 or ERR1203959.contigs.RAST.CDS.3317 or ERR1203959.contigs.RAST.CDS.1618 | -
5-MethyltetrahydrofolateL-homocysteine S-methyltransferase | 5-Methyltetrahydrofolate + L-homocysteine ⇌ proton + L-methionine + 5,6,7,8-Tetrahydrofolate | cytosol | 2.1.1.13 | (ERR1203959.contigs.RAST.CDS.4817 or ERR1203959.contigs.RAST.CDS.4760) or ERR1203959.contigs.RAST.CDS.130 | -
Methionine Adenosyltransferase | ATP + Water + L-methionine → S-Adenosyl-L-methionine + hydrogenphosphate + Diphosphate | cytosol | 2.5.1.6 | ERR1203959.contigs.RAST.CDS.3921 | -
L-methionine-S-oxide reductase, reversible | L-Methionine Sulfoxide + Reduced thioredoxin ⇌ Water + L-methionine + Oxidized thioredoxin | cytosol | 1.8.4.13, 1.8.4.14 | ERR1203959.contigs.RAST.CDS.2227 | -
cysteine synthase | O-Acetyl-L-serine + Hydrogen sulfide → Acetate + L-cysteine + proton | cytosol | 2.5.1.47 | ERR1203959.contigs.RAST.CDS.4265 or ERR1203959.contigs.RAST.CDS.4087 | -
O-succinylhomoserine lyase (H2S), irreversible | Hydrogen sulfide + O-Succinyl-L-homoserine → proton + L-homocysteine + Succinate | cytosol | 4.2.99.9 | ERR1203959.contigs.RAST.CDS.601 or ERR1203959.contigs.RAST.CDS.1618 or ERR1203959.contigs.RAST.CDS.3317 | -
S-adenosylhomocysteine nucleosidase reversible | S-Adenosyl-L-homocysteine + Water ⇌ Adenine + S-Ribosyl-L-homocysteine | cytosol | 3.2.2.9 | ERR1203959.contigs.RAST.CDS.799 and ERR1203959.contigs.RAST.CDS.799 | -
cystathionine b-lyase | L-cystathionine + Water → L-homocysteine + Ammonium + Pyruvate | cytosol | 4.4.1.8 | ERR1203959.contigs.RAST.CDS.4427 or ERR1203959.contigs.RAST.CDS.1421 | -
homoserine O-succinyltransferase | L-homoserine + Succinyl-CoA → Coenzyme A + O-Succinyl-L-homoserine | cytosol | 2.3.1.46 | ERR1203959.contigs.RAST.CDS.2532 | -
Serine acetyltransferase (EC 2.3.1.30) | Acetyl-CoA + L-serine → O-Acetyl-L-serine + Coenzyme A | cytosol | 2.3.1.30 | ERR1203959.contigs.RAST.CDS.3870 | -
L-Serine Ammonia-Lyase Ec:4.3.1.17 | L-serine → Ammonium + Pyruvate | cytosol | 4.3.1.17 | ERR1203959.contigs.RAST.CDS.3320 and ERR1203959.contigs.RAST.CDS.3320 | -

Subsystem: Methionine and cysteine metabolism